Organism: Chenopodium quinoa
Source: MapMan bin assignment (PLAZA 5.0)

Genes assigned to this bin (2):
- LOC110711530 (DNA topoisomerase 3-beta-like)
- LOC110714734 (DNA topoisomerase 3-beta-like)

MapMan bin: RNA biosynthesis > RNA polymerase II-dependent transcription > transcription termination > R-loop removal > type-1A topoisomerase (TOP3b)
Identifier: 15.3.6.2.3
Parent bin: RNA biosynthesis > RNA polymerase II-dependent transcription > transcription termination > R-loop removal
